Protoheme biosynthesis in Penicillium digitatum PHI26

Class: Porphyrin-containing compound metabolism. Proteins placed by automatic annotation (unreviewed entries).

Sub-pathway: protoheme from protoporphyrin-IX
Step 1 of 1: protoporphyrin ferrochelatase (EC 4.98.1.1). Genes: PDIG_32980 (K9G0R8)
  heme b + 2 H(+) = protoporphyrin IX + Fe(2+) [RHEA:22584]
